A KEGG organism pathway
Organism: Pyramidobacter piscolens (Prokaryotes > Bacteria > Synergistota > Pyramidobacter)
Projected from a reference pathway through KEGG orthologs, so not all of it need apply to this organism.

[Reaction sequence 1 (genes listed for only part of it)]
(1) 3-Phospho-D-glycerate => 3-Phosphonooxypyruvate. 3-Phospho-D-glycerate + NAD+ <=> 3-Phosphonooxypyruvate + NADH + H+ (R01513, EC 1.1.1.95). Catalysed by D-3-phosphoglycerate dehydrogenase / 2-oxoglutarate reductase: CE91St28_15770.
(2) 3-Phosphonooxypyruvate => O-Phospho-L-serine. Reaction R04173. No gene is listed for this step.
(3) O-Phospho-L-serine => L-Serine. O-Phospho-L-serine + H2O <=> L-Serine + Orthophosphate (R00582, EC 3.1.3.3). Catalysed by phosphoserine phosphatase: CE91St28_13020.

[Reaction sequence 2 (genes listed for only part of it)]
(1) D-Ribulose 5-phosphate + Formaldehyde => D-arabino-Hex-3-ulose 6-phosphate. Reaction R05338. No gene is listed for this step.
(2) D-arabino-Hex-3-ulose 6-phosphate => D-Fructose 6-phosphate. Reaction R05339. No gene is listed for this step.
(3) D-Fructose 6-phosphate => D-Fructose 1,6-bisphosphate. ATP + D-Fructose 6-phosphate <=> ADP + D-Fructose 1,6-bisphosphate (R00756, EC 2.7.1.11). Catalysed by 6-phosphofructokinase 1: pfkA (CE91St28_16110).
(4) D-Fructose 1,6-bisphosphate <=> D-Glyceraldehyde 3-phosphate. D-Fructose 1,6-bisphosphate <=> Glycerone phosphate + D-Glyceraldehyde 3-phosphate (R01068, EC 4.1.2.13). Catalysed by fructose-bisphosphate aldolase, class II: CE91St28_12520.

[Further reactions]
Glycine => L-Serine. 5,10-Methylenetetrahydrofolate + Glycine + H2O <=> Tetrahydrofolate + L-Serine (R00945, EC 2.1.2.1). Catalysed by glycine hydroxymethyltransferase: glyA_1 (CE91St28_02870), glyA_2 (CE91St28_04300).
2-Phospho-D-glycerate <=> Phosphoenolpyruvate. 2-Phospho-D-glycerate <=> Phosphoenolpyruvate + H2O (R00658, EC 4.2.1.11). Catalysed by enolase 1/2/3: eno (CE91St28_05520).
CO2 => Formylmethanofuran. Formylmethanofuran + 2 Oxidized ferredoxin + H2O <=> Methanofuran + 2 Reduced ferredoxin + CO2 + 2 H+ (R03015, EC 1.2.7.12). Catalysed by formylmethanofuran dehydrogenase subunit E: CE91St28_16040.
Acetate <=> Acetyl phosphate. ATP + Acetate <=> ADP + Acetyl phosphate (R00315, EC 2.7.2.1). Catalysed by acetate kinase: ackA (CE91St28_18490).
(2R)-O-Phospho-3-sulfolactate => (2R)-3-Sulfolactate. (2R)-O-Phospho-3-sulfolactate + H2O <=> (2R)-3-Sulfolactate + Orthophosphate (R05789, EC 3.1.3.71). Catalysed by 2-phosphosulfolactate phosphatase: CE91St28_23590.
D-Fructose 1,6-bisphosphate => D-Fructose 6-phosphate. D-Fructose 1,6-bisphosphate + H2O <=> D-Fructose 6-phosphate + Orthophosphate (R00762, EC 3.1.3.11). Catalysed by fructose-1,6-bisphosphatase II: CE91St28_15430.
L-Serine => 5,10-Methylenetetrahydromethanopterin. L-Serine + 5,6,7,8-Tetrahydromethanopterin <=> 5,10-Methylenetetrahydromethanopterin + Glycine + H2O (R09099, EC 2.1.2.1). Catalysed by glycine hydroxymethyltransferase: glyA_1, glyA_2.
2-Phospho-D-glycerate <=> 3-Phospho-D-glycerate (R01518, EC 5.4.2.11). Catalysed by 2,3-bisphosphoglycerate-dependent phosphoglycerate mutase: gpmA_1 (CE91St28_01660), gpmA_2 (CE91St28_15650).
Formylmethanofuran => Formate. Formylmethanofuran + H2O <=> Formate + Methanofuran (R08060, EC 1.2.7.12). Catalysed by formylmethanofuran dehydrogenase subunit E: CE91St28_16040.
Acetyl-CoA => Pyruvate. 2 Reduced ferredoxin + Acetyl-CoA + CO2 + 2 H+ <=> 2 Oxidized ferredoxin + Pyruvate + CoA (R01196, EC 1.2.7.1). Catalysed by pyruvate ferredoxin oxidoreductase alpha subunit: CE91St28_02020; pyruvate ferredoxin oxidoreductase beta subunit: CE91St28_02010; pyruvate ferredoxin oxidoreductase delta subunit: CE91St28_02030; pyruvate ferredoxin oxidoreductase gamma subunit: CE91St28_02040.
Pyruvate => Phosphoenolpyruvate. ATP + Pyruvate + H2O <=> AMP + Phosphoenolpyruvate + Orthophosphate (R00199, EC 2.7.9.2). Catalysed by pyruvate, water dikinase: CE91St28_16760.

[Compounds on the reference map, across all species]
CO2; Pyruvate; Acetyl-CoA; Acetate; Oxaloacetate; Glycine; Glyoxylate; Formate; L-Serine; Formaldehyde; Phosphoenolpyruvate; L-Tyrosine; D-Fructose 6-phosphate; Tetrahydrofolate; Glycerone phosphate; D-Glyceraldehyde 3-phosphate; Methanol; 5,10-Methylenetetrahydrofolate; (S)-Malate; Hydroxypyruvate; Glycerone; 3-Phospho-D-glycerate; D-Ribulose 5-phosphate; Methylamine; Acetyl phosphate; D-Xylulose 5-phosphate; CO; D-Glycerate; 2-Oxoadipate; D-Fructose 1,6-bisphosphate; Tyramine; Dimethylamine; Trimethylamine; Sulfoacetaldehyde; 2-Phospho-D-glycerate; Methanofuran; Coenzyme F420; Formylmethanofuran; O-Phospho-L-serine; S-Formylglutathione; N-Methyl-L-glutamate; Reduced coenzyme F420; Trimethylamine N-oxide; 5,6,7,8-Tetrahydromethanopterin; 5-Formyl-5,6,7,8-tetrahydromethanopterin; Methane; 3-Phosphonooxypyruvate; Coenzyme M; 2-(Methylthio)ethanesulfonate; 5,10-Methenyltetrahydromethanopterin; L-Malyl-CoA; 5,10-Methylenetetrahydromethanopterin; 5-Methyl-5,6,7,8-tetrahydromethanopterin; Coenzyme B; 5-Amino-6-(1-D-ribitylamino)uracil; Coenzyme M 7-mercaptoheptanoylthreonine-phosphate heterodisulfide; 3-Sulfopyruvate; D-arabino-Hex-3-ulose 6-phosphate; (2R)-O-Phospho-3-sulfolactate; (2R)-3-Sulfolactate; S-(Hydroxymethyl)glutathione; (R)-(Homo)2-citrate; 2-Oxopimelate; 2-Oxosuberate; 7-Oxoheptanoic acid; 7-Mercaptoheptanoic acid; 7-Mercaptoheptanoylthreonine; (-)-threo-Iso(homo)2-citrate; (R)-(Homo)3-citrate; (-)-threo-Iso(homo)3-citrate; 5-Methyl-H4SPT; Tetrahydrosarcinapterin; Coenzyme F420-3; Coenzyme F420-1; Coenzyme F420-0; 7,8-Didemethyl-8-hydroxy-5-deazariboflavin; (2S)-Lactyl-2-diphospho-5'-guanosine; (2S)-2-Phospholactate; cis-(Homo)2-aconitate; cis-(Homo)3-aconitate; gamma-Glutamyltyramine; (5-Formylfuran-3-yl)methyl phosphate; [5-(Aminomethyl)furan-3-yl]methyl phosphate; [5-(Aminomethyl)furan-3-yl]methyl diphosphate; (4-{4-[2-(gamma-L-Glutamylamino)ethyl]phenoxymethyl}furan-2-yl)methanamine; 5-Amino-5-(4-hydroxybenzyl)-6-(D-ribitylimino)-5,6-dihydrouracil; Dehydro coenzyme F420-0; Enolpyruvoyl-2-diphospho-5'-guanosine

Name of this pathway: Methane metabolism - Pyramidobacter piscolens
KEGG pathway ppio00680
Class: Metabolism > Energy metabolism

Methane is metabolized principally by methanotrophs and methanogens in the global carbon cycle. Methanotrophs consume methane as the only source of carbon, while methanogens produce methane as a metabolic byproduct. Methylotrophs, which are microorganisms that can obtain energy for growth by oxidizing one-carbon compounds, such as methanol and methane, are situated between methanotrophs and methanogens. Methanogens can obtain energy for growth by converting a limited number of substrates to methane under anaerobic conditions. Three types of methanogenic pathways are known: CO2 to methane, methanol to methane, and acetate to methane. Methanogens use 2-mercaptoethanesulfonate (CoM; coenzyme M) as the terminal methyl carrier in methanogenesis and have four enzymes for CoM biosynthesis. Coenzyme B-Coenzyme M heterodisulfide reductase (Hdr), requiring for the final reaction steps of methanogenic pathway, is divided into two types: cytoplasmic HdrABC in most methanogens and membrane-bound HdrED in Methanosarcina species. In methanotrophs and methyltrophs methane is oxidized to form formaldehyde, which is at the diverging point for further oxidation to CO2 for energy source and assimilation for biosynthesis. There are three pathways that convert formaldehyde to C2 or C3 compounds: serine pathway, ribulose monophosphate pathway, and xylulose monophosphate pathway. The first two pathways are found in prokaryotes and the third is found in yeast. As a special case of methylotrophs, various amines can be used as carbon sources in trimethylamine metabolism.

[Related pathways]
Glycolysis / Gluconeogenesis; Pentose phosphate pathway; Glycine, serine and threonine metabolism; Lysine biosynthesis; Glyoxylate and dicarboxylate metabolism; Other carbon fixation pathways; Riboflavin metabolism; Folate biosynthesis; Nitrogen metabolism; Sulfur metabolism
